A KEGG organism pathway
Organism: Endozoicomonas sp. SCSIO W0465 (Prokaryotes > Bacteria > other Gammaproteobacteria > Endozoicomonas)
Genes are placed on KEGG's reference pathway by orthology. The organism may not use every step.

[Reaction sequence 1]
Step 1: Sedoheptulose 7-phosphate <=> D-glycero-alpha-D-manno-Heptose 7-phosphate (R09769, EC 5.3.1.28). Catalysed by D-sedoheptulose 7-phosphate isomerase: lpcA (MJO57_00025), MJO57_17210, MJO57_22595.
Step 2: D-glycero-alpha-D-manno-Heptose 7-phosphate => D-glycero-alpha-D-manno-Heptose 1,7-bisphosphate. D-glycero-alpha-D-manno-Heptose 7-phosphate + ATP <=> D-glycero-alpha-D-manno-Heptose 1,7-bisphosphate + ADP (R09770, EC 2.7.1.168). Catalysed by D-glycero-alpha-D-manno-heptose-7-phosphate kinase: MJO57_17205.
Step 3: D-glycero-alpha-D-manno-Heptose 1,7-bisphosphate => D-glycero-alpha-D-manno-Heptose 1-phosphate. D-glycero-alpha-D-manno-Heptose 1,7-bisphosphate + H2O <=> D-glycero-alpha-D-manno-Heptose 1-phosphate + Orthophosphate (R09771, EC 3.1.3.83). Catalysed by D-glycero-D-manno-heptose 1,7-bisphosphate phosphatase: gmhB (MJO57_00035).
Step 4: D-glycero-alpha-D-manno-Heptose 1-phosphate => GDP-D-glycero-alpha-D-manno-heptose. D-glycero-alpha-D-manno-Heptose 1-phosphate + GTP <=> GDP-D-glycero-alpha-D-manno-heptose + Diphosphate (R09772, EC 2.7.7.71). Catalysed by D-glycero-alpha-D-manno-heptose 1-phosphate guanylyltransferase: MJO57_17215.

[Reaction sequence 2 (genes listed for only part of it)]
Step 1: Sedoheptulose 7-phosphate <=> D-glycero-beta-D-manno-Heptose 7-phosphate (R05645, EC 5.3.1.28). Catalysed by D-sedoheptulose 7-phosphate isomerase: lpcA, MJO57_17210, MJO57_22595.
Step 2: D-glycero-beta-D-manno-Heptose 7-phosphate => D-glycero-beta-D-manno-Heptose 1,7-bisphosphate. ATP + D-glycero-beta-D-manno-Heptose 7-phosphate <=> ADP + D-glycero-beta-D-manno-Heptose 1,7-bisphosphate (R05646, EC 2.7.1.167). Catalysed by D-beta-D-heptose 7-phosphate kinase / D-beta-D-heptose 1-phosphate adenosyltransferase: hldE (MJO57_25200).
Step 3: D-glycero-beta-D-manno-Heptose 1,7-bisphosphate => D-glycero-beta-D-manno-Heptose 1-phosphate. D-glycero-beta-D-manno-Heptose 1,7-bisphosphate + H2O <=> D-glycero-beta-D-manno-Heptose 1-phosphate + Orthophosphate (R05647, EC 3.1.3.82). Catalysed by D-glycero-D-manno-heptose 1,7-bisphosphate phosphatase: gmhB.
Step 4: D-glycero-beta-D-manno-Heptose 1-phosphate => ADP-D-glycero-beta-D-manno-heptose. ATP + D-glycero-beta-D-manno-Heptose 1-phosphate <=> Diphosphate + ADP-D-glycero-beta-D-manno-heptose (R05644, EC 2.7.7.70). Catalysed by D-beta-D-heptose 7-phosphate kinase / D-beta-D-heptose 1-phosphate adenosyltransferase: hldE.
Step 5: ADP-D-glycero-beta-D-manno-heptose => ADP-L-glycero-beta-D-manno-heptose. Reaction R05176. No gene is listed for this step.

[Reaction sequence 3 (genes listed for only part of it)]
Step 1: D-Ribulose 5-phosphate <=> D-Arabinose 5-phosphate. D-Arabinose 5-phosphate <=> D-Ribulose 5-phosphate (R01530, EC 5.3.1.13). Catalysed by arabinose-5-phosphate isomerase: MJO57_08715, MJO57_28475.
Step 2: D-Arabinose 5-phosphate => 3-Deoxy-D-manno-octulosonate 8-phosphate. 3-Deoxy-D-manno-octulosonate 8-phosphate + Orthophosphate <=> Phosphoenolpyruvate + D-Arabinose 5-phosphate + H2O (R03254, EC 2.5.1.55). Catalysed by 2-dehydro-3-deoxyphosphooctonate aldolase (KDO 8-P synthase): kdsA (MJO57_17745).
Step 3: 3-Deoxy-D-manno-octulosonate 8-phosphate => 3-Deoxy-D-manno-octulosonate. Reaction R03350. No gene is listed for this step.
Step 4: 3-Deoxy-D-manno-octulosonate => CMP-3-deoxy-D-manno-octulosonate. CTP + 3-Deoxy-D-manno-octulosonate <=> Diphosphate + CMP-3-deoxy-D-manno-octulosonate (R03351, EC 2.7.7.38). Catalysed by 3-deoxy-manno-octulosonate cytidylyltransferase (CMP-KDO synthetase): kdsB (MJO57_19915).

[Reaction sequence 4 (genes listed for only part of it)]
Step 1: GDP-mannose => GDP-4-dehydro-6-deoxy-D-mannose. Reaction R00888. No gene is listed for this step.
Step 2: GDP-4-dehydro-6-deoxy-D-mannose => GDP-6-deoxy-D-mannose. GDP-6-deoxy-D-mannose + NAD+ <=> GDP-4-dehydro-6-deoxy-D-mannose + NADH + H+ (R03397, EC 1.1.1.281). Catalysed by GDP-4-dehydro-6-deoxy-D-mannose reductase: MJO57_17180. Alternatively: GDP-6-deoxy-D-mannose + NADP+ <=> GDP-4-dehydro-6-deoxy-D-mannose + NADPH + H+ (R03399, EC 1.1.1.281). Catalysed by GDP-4-dehydro-6-deoxy-D-mannose reductase: MJO57_17180.

[Further reactions]
* UDP-N-acetyl-alpha-D-glucosamine => UDP-2-acetamido-2,6-dideoxy-beta-L-arabino-hexos-4-ulose. UDP-N-acetyl-alpha-D-glucosamine <=> UDP-2-acetamido-2,6-dideoxy-beta-L-arabino-hexos-4-ulose + H2O (R09697, EC 4.2.1.115). Catalysed by UDP-N-acetylglucosamine 4,6-dehydratase: pseB (MJO57_15320).
* UDP-glucose => UDP-glucuronate. UDP-glucose + H2O + 2 NAD+ <=> UDP-glucuronate + 2 NADH + 2 H+ (R00286, EC 1.1.1.22). Catalysed by UDPglucose 6-dehydrogenase: MJO57_04550, MJO57_24355, MJO57_30680.
* Pseudaminic acid => CMP-pseudaminic acid. Pseudaminic acid + CTP <=> CMP-pseudaminic acid + Diphosphate (R09843, EC 2.7.7.81). Catalysed by pseudaminic acid cytidylyltransferase: pseF (MJO57_15330).
* CDP-4-dehydro-6-deoxy-D-glucose => CDP-4-dehydro-3,6-dideoxy-D-glucose. CDP-4-dehydro-3,6-dideoxy-D-glucose + NAD+ + H2O <=> CDP-4-dehydro-6-deoxy-D-glucose + NADH + H+ (R03391, EC 1.17.1.1). Catalysed by CDP-4-dehydro-6-deoxyglucose reductase, E3: MJO57_32190.
* CDP-4-dehydro-6-deoxy-D-glucose => CDP-4-dehydro-3,6-dideoxy-D-glucose. CDP-4-dehydro-3,6-dideoxy-D-glucose + NADP+ + H2O <=> CDP-4-dehydro-6-deoxy-D-glucose + NADPH + H+ (R03392, EC 1.17.1.1). Catalysed by CDP-4-dehydro-6-deoxyglucose reductase, E3: MJO57_32190.
* dTDP-4-dehydro-beta-L-rhamnose => dTDP-L-rhamnose. dTDP-L-rhamnose + NADP+ <=> dTDP-4-dehydro-beta-L-rhamnose + NADPH + H+ (R02777, EC 1.1.1.133). Catalysed by dTDP-4-dehydrorhamnose reductase: MJO57_07060.
* GDP-4-dehydro-6-deoxy-D-mannose => GDP-L-fucose. GDP-L-fucose + NADP+ <=> GDP-4-dehydro-6-deoxy-D-mannose + NADPH + H+ (R05692, EC 1.1.1.271). Catalysed by GDP-L-fucose synthase: MJO57_17195, MJO57_27155.
* D-Mannose 1-phosphate <=> GDP-mannose. GTP + D-Mannose 1-phosphate <=> Diphosphate + GDP-mannose (R00885, EC 2.7.7.13). Catalysed by mannose-1-phosphate guanylyltransferase: MJO57_27165.
* D-Glucose 1-phosphate <=> UDP-glucose. UTP + D-Glucose 1-phosphate <=> Diphosphate + UDP-glucose (R00289, EC 2.7.7.9). Catalysed by UTP--glucose-1-phosphate uridylyltransferase: galU (MJO57_06545), galU (MJO57_24305), galU (MJO57_27200), galU (MJO57_30665).
* N-Acetyl-alpha-D-glucosamine 1-phosphate => UDP-N-acetyl-alpha-D-glucosamine. UTP + N-Acetyl-alpha-D-glucosamine 1-phosphate <=> Diphosphate + UDP-N-acetyl-alpha-D-glucosamine (R00416, EC 2.7.7.23). Catalysed by bifunctional UDP-N-acetylglucosamine pyrophosphorylase / glucosamine-1-phosphate N-acetyltransferase: glmU (MJO57_29525).

Name of this pathway: O-Antigen nucleotide sugar biosynthesis - Endozoicomonas sp. SCSIO W0465
KEGG pathway enw00541
Class: Metabolism > Glycan biosynthesis and metabolism

[Modules complete in this genome]
* GDP-DDmanHep biosynthesis, sedoheptulose-7P => GDP-DDmanHep (M01028)
